Protoporphyrin-IX biosynthesis in Micromonospora nigra

Class: Porphyrin-containing compound metabolism. Proteins placed by automatic annotation (unreviewed entries).

Sub-pathway: 5-aminolevulinate from L-glutamyl-tRNA(Glu)
Step 1 of 2: glutamyl-tRNA reductase (EC 1.2.1.70). Genes: hemA (GA0070616_1971, A0A1C6RTB5), hemA (GA0070616_4965, A0A1C6SYN2)
  (S)-4-amino-5-oxopentanoate + tRNA(Glu) + NADP(+) = L-glutamyl-tRNA(Glu) + NADPH + H(+) [RHEA:12344]

Sub-pathway: coproporphyrinogen-III from 5-aminolevulinate
Step 1 of 4: porphobilinogen synthase (EC 4.2.1.24). Genes: GA0070616_1968 (A0A1C6RT59)
  2 5-aminolevulinate = porphobilinogen + 2 H2O + H(+) [RHEA:24064]
Step 4 of 4: uroporphyrinogen decarboxylase (EC 4.1.1.37). Genes: hemE (GA0070616_4231, A0A1C6SPP9)
  uroporphyrinogen III + 4 H(+) = coproporphyrinogen III + 4 CO2 [RHEA:19865]
